# Protein homeostasis > ubiquitin-proteasome system > ubiquitin-fold protein conjugation > URM conjugation > ubiquitin-fold protein (URM1)

Organism: Acer truncatum
Source: MapMan bin assignment (PLAZA 5.0)

Genes assigned to this bin (1):
- Atru.chr5.383

Identifier: 19.2.2.7.1
Parent bin: Protein homeostasis > ubiquitin-proteasome system > ubiquitin-fold protein conjugation > URM conjugation
